EMBL GEMs Nioella nitratireducens SSW136: genome-scale metabolic model of Nioella nitratireducens SSW136
Built automatically with CarveMe from the RefSeq genome (Machado et al. 2018, PMID 30192979).

The model has 1740 reactions, 1237 metabolites and 863 genes. Metabolites by compartment: cytosol 895, periplasm 196, extracellular space 146.
The model file names no subsystems; reactions are grouped by the subsystem or pathway that their identifiers have in BiGG, VMH, KEGG or MetaCyc, so a group may be only a fragment of its pathway.

Subsystems (reactions, genes):
- Exchange and demand reactions: 147, 0
- Transport, Inner Membrane: 127, 80
- Cofactor and Prosthetic Group Biosynthesis: 125, 99
- Cell Envelope Biosynthesis: 117, 52
- Glycerophospholipid metabolism: 113, 17
- Alternate Carbon Metabolism: 105, 87
- Nucleotide Salvage Pathway: 93, 49
- Transport, Outer Membrane Porin: 78, 4
- Transport: 62, 66
- Membrane Lipid Metabolism: 55, 42
- Inorganic Ion Transport and Metabolism: 50, 38
- Arginine and proline metabolism: 45, 38
- Murein Recycling: 28, 25
- Transport, extracellular: 24, 11
- Glycolysis / Gluconeogenesis: 24, 27
- Valine, leucine, and isoleucine metabolism: 22, 25
- Tyrosine, Tryptophan, and Phenylalanine Metabolism: 21, 23
- Purine and Pyrimidine Biosynthesis: 20, 19
- Reactions with no subsystem: 19, 12
- Oxidative Phosphorylation: 19, 21
- Transport, Outer Membrane: 18, 8
- Methionine Metabolism: 17, 12
- Histidine metabolism: 17, 21
- Lysine metabolism: 16, 10
- PHAs Metabolism: 16, 2
- Aromatic Compounds Degradation, B Ketoadipate pathway: 15, 10
- Lipopolysaccharide Biosynthesis / Recycling: 15, 13
- Threonine and Lysine Metabolism: 13, 15
- Pentose phosphate pathway: 13, 10
- Cysteine Metabolism: 12, 17
- Folate Metabolism: 12, 13
- Murein Biosynthesis: 11, 10
- Citric Acid Cycle: 10, 12
- Pyruvate metabolism: 10, 12
- Membrane Metabolism: 10, 1
- Amino Acid Metabolism: 9, 7
- Glycine and Serine Metabolism: 9, 11
- Carbohydrates and related molecules: 9, 4
- Nucleotides and nucleic acids: 8, 6
- Amino acids and related molecules: 8, 6
- Aromatic Compound degradation: 7, 5
- 4 hydroxyphenylacetate catabolism: 6, 8
- Tyrosine metabolism: 6, 8
- Lipids: 6, 3
- Sulfur metabolism: 6, 5
- Fatty acid activation: 6, 5
- Central Metabolism: 6, 7
- Butanoate metabolism: 5, 4
- Nitrogen metabolism: 5, 7
- Methylglyoxal Metabolism: 5, 4
- Valine, leucine and isoleucine degradation: 5, 2
- Anaplerotic Reactions: 5, 7
- NAD Metabolism: 5, 4
- Alanine and Aspartate Metabolism: 4, 8
- Redox Metabolism: 4, 2
- Pyrimidine metabolism: 4, 2
- Phosphate and sulfur: 4, 2
- Galactose metabolism: 4, 1
- Glycine, serine, alanine, and threonine metabolism: 4, 4
- Aromatic Acid Breakdown: 3, 2
- Fatty Acid Degradation: 3, 4
- Riboflavin metabolism: 3, 4
- Vitamins and Cofactor Biosynthesis: 3, 3
- Nucleotide Metabolism: 3, 3
- TCA cycle: 3, 5
- Glycerolipid metabolism: 3, 3
- Aromatic Compounds Degradation, Toluene Pathway: 3, 2
- Pyrimidine catabolism: 3, 3
- Polyprenyl Metabolism: 3, 2
- Glutamate metabolism: 3, 5
- Glyoxylate and dicarboxylate metabolism: 3, 5
- Glyoxylate Metabolism: 3, 3
- Fatty acid synthesis: 3, 2
- Pentose and glucuronate interconversions: 3, 2
- Propanoate metabolism: 2, 2
- Nucleotides: 2, 2
- 1 2 Propanediol Catabolism: 2, 1
- Tryptophan metabolism: 2, 3
- Glycine, serine and threonine metabolism: 2, 1
- Alternate Carbon and Nitrogen source, Amines and Polyamines Metabolism: 2, 2
- Folate biosynthesis: 2, 1
- Fructose and mannose metabolism: 2, 1
- Putative Transporters: 2, 1
- Biomass and maintenance functions: 2, 2
- Gluconeogenesis: 2, 1
- Respiration: 2, 2
- Benzoate degradation: 1, 2
- Urea cycle and metabolism of amino groups: 1, 1
- Carbohydrate Metabolism: 1, 0
- Purine metabolism (De novo): 1, 2
- IMP Biosynthesis: 1, 2
- Stickland Reaction: 1, 1
- Other Amino Acid Metabolism: 1, 2
- Other function: 1, 1
- Phenylacetyl-CoA pathway: 1, 3
- Fatty Acid Metabolism: 1, 0
- Methane metabolism: 1, 4
- Membrane bioenergetics: 1, 0
- One carbon pool by folate: 1, 3
- Purine metabolism: 1, 1
- Glutathione metabolism: 1, 1
- Terpenoid backbone biosynthesis: 1, 1
- Energy Metabolism: 1, 0
- Fatty acid elongation: 1, 2
- Starch and sucrose metabolism: 1, 1
- Inositol phosphate metabolism: 1, 0
- Inositol Metabolism: 1, 1
- Other: 1, 0
- Phenylalanine metabolism: 1, 5
- Vitamin B6 metabolism: 1, 1
- Pyridoxine Metabolism: 1, 1
- Cofactor Metabolism: 1, 1
- Alanine, aspartate and glutamate metabolism: 1, 2
- Oxidoreduction of electron transfer metabolites: 1, 1
- SUCC transport: 1, 1
- FUM transport: 1, 0
- Cofactor and Prosthetic Group Metabolism: 1, 4
- UREA CYCLE: 1, 7

Biomass reaction Biomass reaction: 0.000215957 10-Formyltetrahydrofolate + 0.497466 L-Alanine + 0.000215957 S-Adenosyl-L-methionine + 0.286451 L-Arginine + 0.233442 L-Asparagine + 0.233442 L-Aspartate + 52.4155 ATP + 0.00504062 Calcium + 0.00504062 Chloride + 0.000557809 Coenzyme A + 9.68419e-05 Co2+ + 0.129292 CTP + 0.000686609 Cu2+ + 0.0886878 L-Cysteine + 0.0253397 DATP + 0.0261638 DCTP + 0.0261638 DGTP + 0.0253397 DTTP + 0.000215957 Flavin adenine dinucleotide oxidized + 0.00650293 Fe2+ + 0.00756142 Fe3+ + 0.254849 L-Glutamine + 0.254849 L-Glutamate + 0.59329 Glycine + 0.208303 GTP + 47.0666 H2O + 0.0917461 L-Histidine + 0.281354 L-Isoleucine + 0.189029 Potassium + 0.436303 L-Leucine + 0.332324 L-Lysine + 0.148832 L-Methionine + 0.00840103 Magnesium + 0.000215957 5,10-Methylenetetrahydrofolate + 0.000669178 Mn2+ + 9.68419e-05 Menaquinol 8 + 0.00177318 Nicotinamide adenine dinucleotide + 0.000432883 Nicotinamide adenine dinucleotide phosphate + 0.179414 L-Phenylalanine + 0.214074 L-Proline + 0.000215957 Pyridoxal 5'-phosphate + 0.000215957 Riboflavin + 0.208977 L-Serine + 0.004201 Sulfate + 0.000215957 5,6,7,8-Tetrahydrofolate + 0.000215957 Thiamine diphosphate + 0.245675 L-Threonine + 0.0550478 L-Tryptophan + 0.133541 L-Tyrosine + 0.0968419 Undecaprenyl-diphospho-N-acetylmuramoyl-(N-acetylglucosamine)-L-ala-D-glu-meso-2,6-diaminopimeloyl-D-ala-D-ala + 0.139553 UTP + 0.409798 L-Valine + 0.000330231 Zinc => 52.2462 ADP + 52.2462 H+ + 52.242 Phosphate + 0.749462 Diphosphate